UMP biosynthesis via salvage pathway in Streptomyces spongiae

Class: Pyrimidine metabolism. Proteins placed by automatic annotation (unreviewed entries).

Sub-pathway: UMP from uracil
Step 1 of 1: uracil phosphoribosyltransferase (EC 2.4.2.9). Genes: upp (FNH08_44495, A0A5N8XXI7)
  UMP + diphosphate = 5-phospho-alpha-D-ribose 1-diphosphate + uracil [RHEA:13017]
